Flavobacterium columnare PSFC-081215-16

Carbohydrate-active enzymes of this genome, by CAZy family (locus or protein name [GenBank protein]).
Taxonomy ID: 996
Lineage: cellular organisms; Bacteria; Pseudomonadati; FCB group; Bacteroidota/Chlorobiota group; Bacteroidota; Flavobacteriia; Flavobacteriales; Flavobacteriaceae; Flavobacterium
Glycoside Hydrolases (GH) in 15 proteins; GlycosylTransferases (GT) in 55 proteins; Polysaccharide Lyases (PL) in 3 proteins; Carbohydrate Esterases (CE) in 4 proteins; Carbohydrate-Binding Modules (CBM) in 7 proteins

GH3
  ACSLML_13320 [XZS78486.1]
GH5
  ACSLML_04025 [XZS79515.1]
GH13
  ACSLML_01715 [XZS79088.1]
GH19
  ACSLML_06990 [XZS80053.1]
GH23
  ACSLML_07590 [XZS80143.1]
GH23+CBM50+CBM50+CBM50+CBM50
  ACSLML_03600 [XZS79436.1]
GH25
  ACSLML_14655 [XZS78710.1]
GH73
  ACSLML_10750 [XZS78008.1]
GH73+CBM50
  ACSLML_06900 [XZS80036.1]
GH163
  ACSLML_01410 [XZS79030.1]
GH166
  ACSLML_00670 [XZS78889.1]
GH171
  ACSLML_06450 [XZS80135.1]
GH191
  ACSLML_11905 [XZS78219.1]
GHnc
  ACSLML_03875 [XZS79485.1]
  ACSLML_12750 [XZS78379.1]
GT2
  ACSLML_08815 [XZS77669.1]
  ACSLML_07550 [XZS77427.1]
  ACSLML_11935 [XZS78225.1]
  ACSLML_14790 [XZS78736.1]
  ACSLML_08805 [XZS77667.1]
  ACSLML_08480 [XZS77603.1]
  ACSLML_01420 [XZS79032.1]
  ACSLML_06705 [XZS79998.1]
  ACSLML_00840 [XZS78923.1]
  ACSLML_04230 [XZS79549.1]
  ACSLML_04010 [XZS79512.1]
  ACSLML_12050 [XZS78247.1]
  ACSLML_14715 [XZS78721.1]
  ACSLML_02415 [XZS79210.1]
  ACSLML_14860 [XZS78750.1]
  ACSLML_13255 [XZS78473.1]
  ACSLML_10255 [XZS77911.1]
  ACSLML_12030 [XZS78243.1]
  ACSLML_05255 [XZS79745.1]
  ACSLML_14710 [XZS78720.1]
  ACSLML_12035 [XZS78244.1]
  ACSLML_10250 [XZS77910.1]
  ACSLML_14755 [XZS78729.1]
GT4
  ACSLML_13315 (BshA) [XZS78485.1]
  ACSLML_14705 [XZS78719.1]
  ACSLML_00680 (PelF) [XZS78891.1]
  ACSLML_10225 [XZS77905.1]
  ACSLML_08820 [XZS77670.1]
  ACSLML_14855 [XZS78749.1]
  ACSLML_14685 (fragment) [XZS78715.1]
  ACSLML_14680 (fragment) [XZS78714.1]
  ACSLML_14695 [XZS78717.1]
  ACSLML_14720 (fragment) [XZS78722.1]
  ACSLML_14765 [XZS78731.1]
GT5
  ACSLML_05210 (fragment) [XZS79736.1]
GT9
  ACSLML_04270 [XZS79555.1]
GT19
  ACSLML_01640 (LpxB) [XZS79074.1]
GT28
  ACSLML_01205 (MurG) [XZS78994.1]
GT30
  ACSLML_06195 [XZS79926.1]
GT32
  ACSLML_10220 [XZS77904.1]
GT51
  ACSLML_03450 (MtgA) [XZS79407.1]
  ACSLML_03980 [XZS79506.1]
  ACSLML_05175 [XZS79729.1]
  ACSLML_00500 (PbpC) [XZS78864.1]
GT119
  ACSLML_01210 [XZS78995.1]
  ACSLML_01580 (RodA) [XZS79063.1]
GT121
  ACSLML_14690 (fragment) [XZS78716.1]
GTnc
  ACSLML_04030 [XZS79516.1]
  ACSLML_09220 [XZS77745.1]
  ACSLML_12930 [XZS78412.1]
  ACSLML_12045 [XZS78246.1]
  ACSLML_14760 [XZS78730.1]
  ACSLML_04415 [XZS79583.1]
  ACSLML_14775 [XZS78733.1]
  ACSLML_08260 [XZS77560.1]
PL8
  ACSLML_04205 [XZS79544.1]
PL9
  ACSLML_00640 [XZS78883.1]
PLnc
  ACSLML_07860 [XZS77484.1]
CE4
  ACSLML_00870 [XZS78929.1]
  ACSLML_06145 [XZS79918.1]
CE11
  ACSLML_09030 [XZS77709.1]
CE14
  ACSLML_10110 (Bshb1) [XZS77887.1]
CBM32
  ACSLML_04280 [XZS79557.1]
  ACSLML_00390 [XZS78843.1]
CBM50+CBM50+CBM50
  ACSLML_07315 [XZS77382.1]
CBM50+CBM50+CBM50+CBM50
  ACSLML_12090 [XZS78255.1]
  ACSLML_12095 [XZS78256.1]